A KEGG organism pathway
Organism: Prevotella herbatica (Prokaryotes > Bacteria > Bacteroidota > Prevotella)
The steps and any description are KEGG's general ones. This genome's genes are matched to them by orthology.

Reactions
- Ammonia => L-Glutamine. ATP + L-Glutamate + Ammonia <=> ADP + Orthophosphate + L-Glutamine (R00253, EC 6.3.1.2). Catalysed by glutamine synthetase: prwr041_09040, prwr041_15060.
- L-Glutamate <=> Ammonia. L-Glutamate + NADP+ + H2O <=> 2-Oxoglutarate + Ammonia + NADPH + H+ (R00248, EC 1.4.1.13, 1.4.1.4). Catalysed by glutamate dehydrogenase (NADP+): prwr041_20970; glutamate synthase (NADPH) large chain: prwr041_14940; glutamate synthase (NADPH) small chain: prwr041_14950, prwr041_16680, prwr041_23500.
- L-Glutamine => L-Glutamate. 2 L-Glutamate + NADP+ <=> L-Glutamine + 2-Oxoglutarate + NADPH + H+ (R00114, EC 1.4.1.13). Catalysed by glutamate synthase (NADPH) large chain: prwr041_14940; glutamate synthase (NADPH) small chain: prwr041_14950, prwr041_16680, prwr041_23500.
- Hydroxylamine => Ammonia. Ammonia + NAD+ + H2O <=> Hydroxylamine + NADH + H+ (R00143, EC 1.7.99.1). Catalysed by hydroxylamine reductase: hcp (prwr041_04420).

The pathway described above: Nitrogen metabolism - Prevotella herbatica
KEGG pathway pher00910
Class: Metabolism > Energy metabolism
